# Aminoacyl-tRNA biosynthesis - Pseudomonas orientalis
KEGG pathway poi00970
Organism: Pseudomonas orientalis (Prokaryotes > Bacteria > other Gammaproteobacteria > Pseudomonas)
Projected from a reference pathway through KEGG orthologs, so not all of it need apply to this organism.
Class: Genetic Information Processing > Translation

[Reactions]
L-Tyrosine => L-Tyrosyl-tRNA(Tyr). ATP + L-Tyrosine + tRNA(Tyr) <=> AMP + Diphosphate + L-Tyrosyl-tRNA(Tyr) (R02918, EC 6.1.1.1). Catalysed by tyrosyl-tRNA synthetase: BOP93_23480.
L-Alanine => L-Alanyl-tRNA. ATP + L-Alanine + tRNA(Ala) <=> AMP + Diphosphate + L-Alanyl-tRNA (R03038, EC 6.1.1.7). Catalysed by alanyl-tRNA synthetase: BOP93_19785.
L-Arginine => L-Arginyl-tRNA(Arg). ATP + L-Arginine + tRNA(Arg) <=> AMP + Diphosphate + L-Arginyl-tRNA(Arg) (R03646, EC 6.1.1.19). Catalysed by arginyl-tRNA synthetase: BOP93_01850.
L-Asparaginyl-tRNA(Asn) => L-Aspartyl-tRNA(Asn). L-Asparaginyl-tRNA(Asn) + L-Glutamate + Orthophosphate + ADP <=> L-Aspartyl-tRNA(Asn) + L-Glutamine + ATP + H2O (R04212, EC 6.3.5.6). Catalysed by aspartyl-tRNA(Asn)/glutamyl-tRNA(Gln) amidotransferase subunit A: BOP93_04125, BOP93_05155; aspartyl-tRNA(Asn)/glutamyl-tRNA(Gln) amidotransferase subunit B: gatB (BOP93_04120); aspartyl-tRNA(Asn)/glutamyl-tRNA(Gln) amidotransferase subunit C: BOP93_04130.
L-Cysteine => L-Cysteinyl-tRNA(Cys). ATP + L-Cysteine + tRNA(Cys) <=> AMP + Diphosphate + L-Cysteinyl-tRNA(Cys) (R03650, EC 6.1.1.16). Catalysed by cysteinyl-tRNA synthetase: BOP93_15845.
L-Glutamine => Glutaminyl-tRNA. ATP + L-Glutamine + tRNA(Gln) <=> AMP + Diphosphate + Glutaminyl-tRNA (R03652, EC 6.1.1.18). Catalysed by glutaminyl-tRNA synthetase: BOP93_15850.
Glutaminyl-tRNA => L-Glutamyl-tRNA(Gln). Glutaminyl-tRNA + L-Glutamate + Orthophosphate + ADP <=> L-Glutamyl-tRNA(Gln) + L-Glutamine + ATP + H2O (R03905, EC 6.3.5.7). Catalysed by aspartyl-tRNA(Asn)/glutamyl-tRNA(Gln) amidotransferase subunit A: BOP93_04125, BOP93_05155; aspartyl-tRNA(Asn)/glutamyl-tRNA(Gln) amidotransferase subunit B: gatB; aspartyl-tRNA(Asn)/glutamyl-tRNA(Gln) amidotransferase subunit C: BOP93_04130.
Glycine => Glycyl-tRNA(Gly). ATP + Glycine + tRNA(Gly) <=> AMP + Diphosphate + Glycyl-tRNA(Gly) (R03654, EC 6.1.1.14). Catalysed by glycyl-tRNA synthetase alpha chain: BOP93_00055; glycyl-tRNA synthetase beta chain: BOP93_00050.
L-Histidine => L-Histidyl-tRNA(His). ATP + L-Histidine + tRNA(His) <=> AMP + Diphosphate + L-Histidyl-tRNA(His) (R03655, EC 6.1.1.21). Catalysed by histidyl-tRNA synthetase: BOP93_21285.
L-Isoleucine => L-Isoleucyl-tRNA(Ile). ATP + L-Isoleucine + tRNA(Ile) <=> AMP + Diphosphate + L-Isoleucyl-tRNA(Ile) (R03656, EC 6.1.1.5). Catalysed by isoleucyl-tRNA synthetase: BOP93_03640.
L-Leucine => L-Leucyl-tRNA. ATP + L-Leucine + tRNA(Leu) <=> AMP + Diphosphate + L-Leucyl-tRNA (R03657, EC 6.1.1.4). Catalysed by leucyl-tRNA synthetase: BOP93_22770.
L-Lysine => L-Lysyl-tRNA. ATP + L-Lysine + tRNA(Lys) <=> AMP + Diphosphate + L-Lysyl-tRNA (R03658, EC 6.1.1.6). Catalysed by lysyl-tRNA synthetase, class II: BOP93_05880.
L-Methionine => L-Methionyl-tRNA. ATP + L-Methionine + tRNA(Met) <=> AMP + Diphosphate + L-Methionyl-tRNA (R03659, EC 6.1.1.10). Catalysed by methionyl-tRNA synthetase: metG (BOP93_05590).
L-Methionyl-tRNA + 10-Formyltetrahydrofolate <=> Tetrahydrofolate + N-Formylmethionyl-tRNA (R03940, EC 2.1.2.9). Catalysed by methionyl-tRNA formyltransferase: BOP93_00085.
L-Phenylalanine => L-Phenylalanyl-tRNA(Phe). ATP + L-Phenylalanine + tRNA(Phe) <=> AMP + Diphosphate + L-Phenylalanyl-tRNA(Phe) (R03660, EC 6.1.1.20). Catalysed by phenylalanyl-tRNA synthetase alpha chain: BOP93_16720; phenylalanyl-tRNA synthetase beta chain: BOP93_16715.
L-Proline => L-Prolyl-tRNA(Pro). ATP + L-Proline + tRNA(Pro) <=> AMP + Diphosphate + L-Prolyl-tRNA(Pro) (R03661, EC 6.1.1.15). Catalysed by prolyl-tRNA synthetase: BOP93_20955.
L-Serine => L-Seryl-tRNA(Ser). ATP + L-Serine + tRNA(Ser) <=> AMP + Diphosphate + L-Seryl-tRNA(Ser) (R03662, EC 6.1.1.11). Catalysed by seryl-tRNA synthetase: BOP93_15485.
L-Threonine => L-Threonyl-tRNA(Thr). ATP + L-Threonine + tRNA(Thr) <=> AMP + Diphosphate + L-Threonyl-tRNA(Thr) (R03663, EC 6.1.1.3). Catalysed by threonyl-tRNA synthetase: BOP93_16740, BOP93_20505.
L-Tryptophan => L-Tryptophanyl-tRNA(Trp). ATP + L-Tryptophan + tRNA(Trp) <=> AMP + Diphosphate + L-Tryptophanyl-tRNA(Trp) (R03664, EC 6.1.1.2). Catalysed by tryptophanyl-tRNA synthetase: BOP93_04005.
L-Valine => L-Valyl-tRNA(Val). ATP + L-Valine + tRNA(Val) <=> AMP + Diphosphate + L-Valyl-tRNA(Val) (R03665, EC 6.1.1.9). Catalysed by valyl-tRNA synthetase: BOP93_05060.
L-Aspartate => L-Aspartyl-tRNA(Asp). tRNA(Asp) + L-Aspartate + ATP <=> L-Aspartyl-tRNA(Asp) + Diphosphate + AMP (R05577, EC 6.1.1.12). Catalysed by aspartyl-tRNA synthetase: BOP93_20605.
L-Glutamate => L-Glutamyl-tRNA(Glu). tRNA(Glu) + L-Glutamate + ATP <=> L-Glutamyl-tRNA(Glu) + Diphosphate + AMP (R05578, EC 6.1.1.17). Catalysed by glutamyl-tRNA synthetase: BOP93_17045.
L-Serine => L-Seryl-tRNA(Sec). ATP + L-Serine + tRNA(Sec) <=> AMP + Diphosphate + L-Seryl-tRNA(Sec) (R08218, EC 6.1.1.11). Catalysed by seryl-tRNA synthetase: BOP93_15485.

[Other genes on the map]
BOP93_09060: tRNA-Ala [K14218]
BOP93_23465: tRNA-Ala [K14218]
BOP93_21980: tRNA-Ala [K14218]
BOP93_17040: tRNA-Ala [K14218]
BOP93_17030: tRNA-Ala [K14218]
BOP93_00575: tRNA-Ala [K14218]
BOP93_03205: tRNA-Ala [K14218]
BOP93_19720: tRNA-Ala [K14218]
BOP93_19765: tRNA-Arg [K14219]
BOP93_19735: tRNA-Arg [K14219]
BOP93_19760: tRNA-Arg [K14219]
BOP93_16150: tRNA-Arg [K14219]
BOP93_00895: tRNA-Arg [K14219]
BOP93_03715: tRNA-Asn [K14220]
BOP93_17575: tRNA-Asn [K14220]
BOP93_08850: tRNA-Asp [K14221]
BOP93_16890: tRNA-Asp [K14221]
BOP93_08840: tRNA-Asp [K14221]
BOP93_16895: tRNA-Asp [K14221]
BOP93_11700: tRNA-Cys [K14222]
BOP93_03455: tRNA-Gln [K14223]
BOP93_17025: tRNA-Glu [K14224]
BOP93_17035: tRNA-Glu [K14224]
BOP93_08710: tRNA-Glu [K14224]
BOP93_08700: tRNA-Glu [K14224]
BOP93_08705: tRNA-Gly [K14225]
BOP93_08715: tRNA-Gly [K14225]
BOP93_09585: tRNA-Gly [K14225]
BOP93_06745: tRNA-Gly [K14225]
BOP93_23430: tRNA-Gly [K14225]
BOP93_16145: tRNA-His [K14226]
BOP93_16135: tRNA-His [K14226]
BOP93_09055: tRNA-Ile [K14227]
BOP93_19725: tRNA-Ile [K14227]
BOP93_23470: tRNA-Ile [K14227]
BOP93_00570: tRNA-Ile [K14227]
BOP93_03200: tRNA-Ile [K14227]
BOP93_21985: tRNA-Ile [K14227]
BOP93_02465: tRNA-Leu [K14228]
BOP93_02460: tRNA-Leu [K14228]
BOP93_16140: tRNA-Leu [K14228]
BOP93_22185: tRNA-Leu [K14228]
BOP93_12880: tRNA-Leu [K14228]
BOP93_21400: tRNA-Leu [K14228]
BOP93_03725: tRNA-Lys [K14229]
BOP93_20540: tRNA-Lys [K14229]
BOP93_20970: tRNA-Met [K14230]
BOP93_20975: tRNA-Met [K14230]
BOP93_22180: tRNA-Met [K14230]
BOP93_03330: tRNA-Met [K14230]
BOP93_01480: tRNA-Phe [K14231]
BOP93_03730: tRNA-Pro [K14232]
BOP93_16700: tRNA-Pro [K14232]
BOP93_03720: tRNA-Pro [K14232]
BOP93_19770: tRNA-Ser [K14233]
BOP93_06905: tRNA-Ser [K14233]
BOP93_19305: tRNA-Ser [K14233]
BOP93_15330: tRNA-Ser [K14233]
BOP93_23425: tRNA-Thr [K14234]
BOP93_03820: tRNA-Thr [K14234]
BOP93_01415: tRNA-Thr [K14234]
BOP93_23420: tRNA-Trp [K14235]
BOP93_23435: tRNA-Tyr [K14236]
BOP93_16900: tRNA-Val [K14237]
BOP93_08845: tRNA-Val [K14237]
BOP93_16880: tRNA-Val [K14237]
BOP93_08835: tRNA-Val [K14237]

[Compounds on the reference map, across all species]
L-Glutamate; Glycine; L-Alanine; L-Lysine; L-Aspartate; L-Arginine; L-Glutamine; L-Serine; L-Methionine; L-Tryptophan; L-Phenylalanine; L-Tyrosine; L-Cysteine; Tetrahydrofolate; L-Leucine; L-Histidine; L-Proline; L-Asparagine; L-Valine; L-Threonine; 10-Formyltetrahydrofolate; L-Isoleucine; L-Alanyl-tRNA; O-Phospho-L-serine; L-Lysyl-tRNA; L-Leucyl-tRNA; L-Arginyl-tRNA(Arg); Glutaminyl-tRNA; Glycyl-tRNA(Gly); L-Methionyl-tRNA; L-Seryl-tRNA(Ser); L-Valyl-tRNA(Val); L-Prolyl-tRNA(Pro); L-Tyrosyl-tRNA(Tyr); L-Aspartyl-tRNA(Asp); L-Glutamyl-tRNA(Glu); L-Histidyl-tRNA(His); L-Threonyl-tRNA(Thr); L-Cysteinyl-tRNA(Cys); L-Isoleucyl-tRNA(Ile); N-Formylmethionyl-tRNA; L-Asparaginyl-tRNA(Asn); L-Phenylalanyl-tRNA(Phe); L-Tryptophanyl-tRNA(Trp); L-Glutamyl-tRNA(Gln); L-Aspartyl-tRNA(Asn); L-Seryl-tRNA(Sec); L-Selenocysteinyl-tRNA(Sec); L-Pyrrolysine; O-Phosphoseryl-tRNA(Sec); O-Phosphoseryl-tRNA(Cys); L-Pyrrolysyl-tRNA(Pyl)

[Related pathways]
Alanine, aspartate and glutamate metabolism; Glycine, serine and threonine metabolism; Cysteine and methionine metabolism; Valine, leucine and isoleucine biosynthesis; Lysine biosynthesis; Arginine and proline metabolism; Histidine metabolism; Tryptophan metabolism; Phenylalanine, tyrosine and tryptophan biosynthesis
